One subsystem of AGORA2 Ruminococcus flavefaciens FD 1, a genome-scale metabolic model of Ruminococcus flavefaciens FD 1, version 2.01: 455 reactions and 115 genes.

reaction | equation | compartment | EC | gene rule | PMID
Demand for ATP, Cytosolic | ATP + Water → ADP + proton + hydrogenphosphate | cytosol | - | - | -
DNA replication | → DNA replication | cytosol | - | (g.2724.peg.342) and (g.2724.peg.1524 or g.2724.peg.1182) and (g.2724.peg.1136) and (g.2724.peg.2684 or g.2724.peg.3707 or g.2724.peg.392) and (g.2724.peg.1648) and (g.2724.peg.1761) and (g.2724.peg.2568) and (g.2724.peg.1624) and (g.2724.peg.272 or g.2724.peg.152) and (g.2724.peg.1895 or g.2724.peg.1500 or g.2724.peg.1546 or g.2724.peg.2746) and (g.2724.peg.976) and (g.2724.peg.1460) and (g.2724.peg.3645) and (g.2724.peg.1250) and (g.2724.peg.3518) and (g.2724.peg.1106) and (g.2724.peg.1979) and (g.2724.peg.1114 or g.2724.peg.2666) and (g.2724.peg.1793) and (g.2724.peg.1824) | -
Protein biosynthesis | → Protein biosynthesis | cytosol | - | (g.2724.peg.662) and (g.2724.peg.3519) and (g.2724.peg.1295) and (g.2724.peg.3206) and (g.2724.peg.728) and (g.2724.peg.1560) and (g.2724.peg.520) and (g.2724.peg.3404) and (g.2724.peg.665) and (g.2724.peg.369) and (g.2724.peg.490) and (g.2724.peg.3439) and (g.2724.peg.918) and (g.2724.peg.2987 or g.2724.peg.2731) and (g.2724.peg.801) and (g.2724.peg.618) and (g.2724.peg.2797) and (g.2724.peg.1193 or g.2724.peg.1350) and (g.2724.peg.193) and (g.2724.peg.1565) and (g.2724.peg.217) and (g.2724.peg.349) and (g.2724.peg.163) and (g.2724.peg.107) and (g.2724.peg.3146) and (g.2724.peg.619) and (g.2724.peg.635) and (g.2724.peg.1381) and (g.2724.peg.402) and (g.2724.peg.3912) and (g.2724.peg.962) and (g.2724.peg.542) and (g.2724.peg.875) and (g.2724.peg.3551) and (g.2724.peg.215) and (g.2724.peg.1575) and (g.2724.peg.206) and (g.2724.peg.1514) and (g.2724.peg.453) and (g.2724.peg.1297) and (g.2724.peg.3308) and (g.2724.peg.3318) and (g.2724.peg.539) and (g.2724.peg.741) and (g.2724.peg.20) and (g.2724.peg.2489) and (g.2724.peg.406) and (g.2724.peg.47) and (g.2724.peg.2862) and (g.2724.peg.1461) and (g.2724.peg.872) and (g.2724.peg.3394) and (g.2724.peg.140) and (g.2724.peg.367) and (g.2724.peg.7) and (g.2724.peg.1223 or g.2724.peg.2703) and (g.2724.peg.231) and (g.2724.peg.3317) and (g.2724.peg.1456) and (g.2724.peg.2690) and (g.2724.peg.3836) and (g.2724.peg.1906) and (g.2724.peg.429) and (g.2724.peg.993) and (g.2724.peg.286) and (g.2724.peg.45) and (g.2724.peg.798) and (g.2724.peg.192) and (g.2724.peg.296) and (g.2724.peg.361) and (g.2724.peg.834) | -
RNA transcription | → RNA transcription | cytosol | - | (g.2724.peg.1310) and (g.2724.peg.1758 or g.2724.peg.81 or g.2724.peg.72) and (g.2724.peg.3473 or g.2724.peg.2388) and (g.2724.peg.1843) and (g.2724.peg.3253) and (g.2724.peg.3826) and (g.2724.peg.599) and (g.2724.peg.1361) and (g.2724.peg.1784) and (g.2724.peg.663) | -
Boundary reactions, cytosol, leaves the system: 2-Oxobutanoate; 5-deoxyribose; 5-Methylthio-D-ribose; S-Adenosyl-4-methylthio-2-oxobutanoate; Sodium; Biotin; 5-Deoxyadenosine; L-homocysteine; teichuronic acid (GlcA + GalNac, 45 repeating unit); [ThiS protein].
Boundary reactions, cytosol, both ways: 4,5-dihydroxy-2,3-pentanedione; Produced biomass; Peptidoglycan polymer (n-1 subunits); Reduced glutathione; Sulfur; Thiocarboxy-[ThiS protein].
Boundary reactions, extracellular space, both ways: 1-hydroxy S-ibuprofen; 1-hydroxy S-ibuprofen-glucuronide; 1-OH-midazolam-glucuronide; 1-OH-midazolam; 2-Demethylmenaquinone 8; 2-hydroxy-atorvastatin-acid / ortho-hydroxy-atorvastatin acid; 2-hydroxy-atorvastatin-acyl-glucuronide; 2-hydroxy-atorvastatin-lactone / ortho-hydroxy-atorvastatin lactone; 2-hydroxy-atorvastatin-lactone-glucuronide; 2-hydroxy-S-ibuprofen; 2-hydroxy S-ibuprofen-glucuronide; 2-Hydroxycarbamazepine; 2-Hydroxy Carbamazepine Glucuronide; 2-Hydroxymetronidazole; 2-Hydroxymetronidazole Glucuronide; 3-hydroxy S-ibuprofen; 3-hydroxy S-ibuprofen-glucuronide; 3-methoxy-acetaminophen; 3-Hydroxycarbamazepine; 3-Hydroxy Carbamazepine Glucuronide; 3-Hydroxydesloratadine; 3-Hydroxydesloratadine Glucuronide; 3-Hydroxy N-Desethylamiodarone (3-Hydroxy_MDEA) (M8); 3-Hydroxy N-Desethylamiodarone Glucuronide (3-Hydroxy_MDEA_Glc) (M15); 3-Hydroxymorphinan; 3-Hydroxymorphinan O-Glucuronide; 4-Amino-5-hydroxymethyl-2-methylpyrimidine; 4-Dehydroxytempol; 4-Dehydroxytempol 1-O-Glucuronide; 4-OH-midazolam-glucuronide; 4-Hydroxydiclofenac; 4-Hydroxydiclofenac Glucuronide; 4-Hydroxybenzyl Ketoprofen; 4-Hydroxybenzyl Ketoprofen Glucuronide; 4-Hydroxy Levamisole (M1); 4-Hydroxy Levamisole Glucuronide; 4-Hydroxymethamphetamine; 4-Hydroxymethamphetamine Glucuronide; 4-Hydroxypropanolol; 4-Hydroxypropranolol Glucuronide; 4-Hydroxytriazolam; 4-Hydroxy Triazolam Glucuronide; 4-Hydroxyvoriconazole; 4-Hydroxyvoriconazole Glucuronide; 4-OH-midazolam; 5-Hydroxy-Sulfapyridine; 5-Hydroxy-Sulfapyridine-O-Glucuronide; 5-hydroxy-fluvastatin; 5-hydroxy-fluvastatin-glucuronide; 6-beta-OH-gliclazide; 6-beta-OH-gliclazide-glucuronide; 6-hydroxy-fluvastatin; 6-hydroxy-fluvastatin-glucuronide; 7-Aminoclonazepam; 7-beta-OH-gliclazide; 7-beta-OH-gliclazide-glucuronide; 7-hydroxy-Efavirenz; 7-hydroxy-Efavirenz Glucuronide; 8,14-Dihydroxyefavirenz; 8,14-Dihydroxyefavirenz Glucuronide; 8-hydroxy-Efavirenz; 8-hydroxy-Efavirenz Glucuronide; L-cysteate(1-); N-Hydroxylated Phenacetin; N-Hydroxylated Phenacetin Glucuronide; R-6-Hydroxywarfarin; R-6-Hydroxywarfarin Glucuronate; R-7-Hydroxywarfarin; R-7-Hydroxy Warfarin Glucuronate; R-8-Hydroxywarfarin; R-8-Hydroxywarfarin Glucuronate; S-4-Hydroxywarfarin; S-4-Hydroxywarfarin Glucuronate; S-6-Hydroxywarfarin; S-6-Hydroxywarfarin Glucuronate; Acetate; Acetyl 4-Aminobenzoylglycine; Acetyl 4-Aminobenzoylglycine Glucuronide; Acetaldehyde; N-acetyl-D-glucosamine; acetaminophen/ paracetamol; Acetaminophen Glucuronide; Acetaminophen glucuronide; Adenosylcobalamin; L-alanine; 4-Hydroxyalprazolam; 4-Hydroxyalprazolam Glucuronide; Alpha-Hydroxyalprazolam; Alpha-Hydroxyalprazolam Glucuronide; Desmethylalfentanil (AM14); Desmethylalfentanil Glucuronide (AM14 Glucuronide); AM1c (cyclosporine); AM1c-glucuronide (cyclosporine); N-(4-Hydroxyphenyl)Propanamide (AM5); N-(4-Hydroxyphenyl)Propanamide Glucuronide (AM5 Glucuronide); Desmethylnoralfentanil (AM6); Desmethylnoralfentanil Glucuronide (AM6 Glucuronide); Amiodarone; Carboxylamiodarone (M12); Carboxylamiodarone Glucuronide (M19); Amiodarone Glucuronide (M16); 4-Aminobenzoylglycine; 4-Aminobenzoylglycine Glucuronide; Oxidation Product Of M3 M6; Amantadine M6 Glucuronide; 7-Amino Nitrozepam; L-arabinose; Arbutin; L-asparagine; atorvastatin-acid; atorvastatin-acyl-glucuronide / G2; atorvastatin-ether-glucuronide -G1; atorvastatin-lactone; atorvastatin-lactone-ether-glucuronide / G3; (Bis-(P-Hydroxyphenyl)-Pyridyl-2-Methane; Bis-(P-Hydroxy-Phenyl)-Pyridyl-2-Methane Glucuronide; BILR 355; BILR M10; BILR M12; BILR M14; BILR M15; BILR M16; BILR M7; Bosentan; Bosentan Glucuronide; Biotin; butanesulfonate; benzoate; Benzoic Acid Glucuronide; calcium(2+); S-carboxy ibuprofen; S-carboxy ibuprofen glucuronide; Cob(I)alamin; Cob(II)alamin; Carbamazepine; Carbamazepine Glucuronide; Cadmium; CD6168; CD6168 Glucuronide; cellobiose; L-cysteinylglycine; Chloramphenicol; Chloramphenicol 3-Glucuronide; Chloride; Celecoxib; Carboxycelecoxib; Carboxycelecoxib Glucuronide; Celecoxib Glucuronide; Clopidogrel Carboxylic Acid; Clopidogrel Acyl-Beta-D-Glucuronide.
Boundary reactions, extracellular space, both ways: Carbon dioxide; Co2+; chromate; cerivastatin-M1; cerivastatin-M23; Cu2+; cerivastatin-M1-glucuronide; cerivastatin-M23-glucuronide; L-cysteine; Clonazepam; Deaminated Amiodarone (M5); Deaminated Amiodarone Glucuronide (M14); Diclofenac; Diclofenac Acyl Glucuronide; Di-N-Desethylamiodarone (DDEA); Di-N-Desethylamiodarone Glucuronide Conjugate (DDEA_Glc); Desmethylastemizole; Desmethylastemozole Glucuronide; Gemcitabine; 2,2-Difluorodeoxyuridine; Digoxin; Digoxin 16-Glucuronide; Deleobuvir; Deleobuvir Glucuronide; 5-O-Desmethyl Donepezil; 6-O-Desmethyldonepezil; Donepezil Metabolite M11; Donepezil Metabolite M12; Donepezil Metabolite M13; Donepezil Metabolite M14; Donepezil Metabolite M9; Etravarine Dihydroxylated (M4, M5, M6); Etravarine Dihydroxylated Glucuronide; Dihydroxyvoriconazole; Dihydroxyvoriconazole Glucuronide; 2-deoxy-D-ribose; Dextrorphan; Dextrorphan O-Glucuronide; Efavirenz; Efavirenz Glucuronide; Eltrombopag; Eltrombopag Glucuronide (M2); Eltrombopag M3 (Glucuronide Conjugate); Eltrombopag M4 (Glucuronide Conjugate); Estradiol c; 17beta-estradiol 3-glucosiduronic acid; Estriol c; 16-Glucuronide-estriol; Estrone cytosol; estrone 3-glucosiduronic acid; ethanesulfonate; Ethanol; Ezetimibe; Ezetimibe Glucuronide; Fe2+; Fe3+; Folate; Formate; D-Fructose; Fumarate; fluvastatin; fluvstatin-glucuronide; des-isopropyl-dihydro-fluvastatin-tetranor; des-isopropyl-dihydro-fluvastatin-tetranor-glucuronide; D-Galactose; galactitol; D-Galacturonate; D-Glucosamine; glucuronide-conjugate of 3-methoxy-acetaminophen; D-glucose; D-glucuronate; L-glutamine; Galantamine; Galantamine Glucuronide; L-glutamate; Glycine; Gemfibrozil; Gemfibrozil 1-O-Beta-Glucuronide; Gemfibrozil M1 (4-Ring Hydroxylated Metabolite); Gemfibrozil M2 (Benzyl Alcohol Metabolite); Gemfibrozil M3 (Benzoic Acid Metabolite); M3 Glucuronide; M2 Glucuronide; M1 Glucuronide; glucuronide-thiomethyl-acetaminophen conjugate; Guanine; proton; Hydrogen; Water; Hydrogen sulfide; hexanesulfonate; Hg2+; Hesperetin; Hesperetin 3,7-Diglucuronide; Hesperetin 3-O-Glucuronide (Aglycone Of Hesperidin); Hesperetin 3-O-Sulfate; Hesperetin 3-O-Glucuronide 7-Sulfate; Hesperetin 7-O-Glucuronide (Aglycone Of Hesperidin); Hesperetin 7-O-Sulfate; Hesperetin 7-O-Glucuronide 3-Sulfate; Hypoxanthine; ibuprofen-S; ibuprofen acyl glucuronide; L-isoleucine; Indomethacin; Indomethacin Glucuronide; Indinavir; Indanyl Glucuronide M1; Isethionic acid; Isosorbide 5-Mononitrate; Isosorbide 5-Mononitrate 2-Beta-D-Glucuronide; potassium; Ketoprofen (2-(3-Benzoylphenyl)Propionic Acid); Ketoprofen Glucuronide; L-lactate; Lactulose; Lactose; L-leucine; Losartan-E3174/ losartan-M6; Losartan; Losartan-N1-glucuronide; Losartan-M4 (glucuronide derivative); Losartan-N2-glucuronide / Losartan-M7; Maltose; D-Mannose; mannotriose (beta-1,4); Midazolam; Midazolam Glucuronide; Midazolam-Glucuronide; methanol; D-Methionine; L-methionine; L-Methionine Sulfoxide; magnesium; Misonidazole; Misonidazole Glucuronide; Mn2+; D-Mannitol; 3-(n-Morpholino)Propanesulfonic Acid; Menaquinone 8; Morphine; Morphine 3-Glucuronide; Morphine 6-Glucuronide; methanesulfonate; Metronidazole; Metronidazole Beta-D-Glucuronide; Sodium; Nicotinamide; Nitrosochloramphenicol; Ammonium.
Boundary reactions, extracellular space, both ways: NMN; Nisoldipine (M5); Nisoldipine (M5) Glucuronide; Norverapamil; Norverapamil Glucuronide; Nitrazepam, Benzalin, Neozepam; O2; octadecanoate (n-C18:0); O-Desmethylepigalantamine; O-Desmethylepigalantamine Glucuronide; O-Desmethylgalantamine; O-Desmethylgalantamine Glucuronide; Etravarine Monohydroxylated (M1, M2, M3); Etravarine Monohydroxylated Glucuronide (M7); P-Hydroxyphenobarbital; Phenobarbital O-Glucuronide; Lead; p-Cresol; pectins; L-phenylalanine; p-hydroxyphenylpropionic acid; 3-(3-Hydroxyphenyl)Propionate Glucuronide; Phenacetin Glucuronide; hydrogenphosphate; Pimelate; (R)-Pantothenate; L-proline; Probenecid; Probenecid Acyl Beta-D-Glucuronide; Prontosil; Prontosil Glucuronide; Propranolol; Propranolol Glucuronide; Paroxetine Mi; Paroxetine Mii; Paroxetine Mii Glucuronide; Paroxetine Mi Glucuronide; pitavastatin; pitavastatin-glucuronide; pravastatin; pravastatin glucuronide; Pyridoxamine; Pyridoxal; Pyridoxine; Ubiquinone-8; R406; Lactam N-Glucuronide Of R406; R529; Glucuronide R529; Regorafenib; regorafenib-N-ß-glucuronide; Repaglinide; Repaglinide Acyl-Beta-D-Glucuronide; D-ribose; Riboflavin; SKF 104557 (N-Despropyl Ropinirole); SKF 104557 Carbamyl Glucuronide; SKF 96990; SKF 96990 Glucuronide; Hydroxy Ropinirole; SKF 89124 Glucuronide; rosuvastatin; rosuvastatin-glucuronide; Salicin; Sb-611855 (Intermediate Of M3); Sb_Y (Intermediate Of M4); D-glucitol; SCH 488128; SCH 57871; SCH 57871 Glucuronide; Nw 1689 (N-Dealkylated Safinamide); Nw 1689 Acyl Glucuronide; Sulfathiazole; Sulfathiazole Glucuronide; Siroheme; simvastatin-acyl-glucuronide; 2-Sulfamoylacetylphenol; 2-Sulfamoylacetylphenol Glucuronide; simvastatin dihydroxy acid form; SN-38; SN38 glucuronide; sulfate; Spermidine; Sulfinpyrazone; Sulfinpyrazone Glucuronide; Sulfinpyrazone Sulfone; Sulfinpyrazone Sulfone Glucuronide; Sitagliptin; Sitagliptin M3 (Ether Glucuronide Conjugate Of A Hydroxylated Derivative); Sitagliptin M4 (N-Carbomyl Glucuronide Conjugate); Succinate; Sucrose; sulfoacetate; N-(2-Methyl-3-Chlorophenyl)-Anthranilic Acid; Taurine; Troglitazone; Troglitazone Glucuronide; Thiamin; thiomethyl-sulphoxide-conjugate-acetaminophen; Tolfenamic Acid; Tolfenamic Acid 1A; Tolfenamic Acid 1B; Tolfenamic Acid 1X; Tolfenamic Acid 2; Tolfenamic Acid 2A; Tolfenamic Acid 3; Tolfenamic Acid 4; N-(2-Hydroxymethyl-3-Chlorophenyl)-Anthranilic Acid; N-(2-Hydroxymethyl-3-Chloro-4-Hydroxyphenyl)-Anthranilic Acid; N-(2-Formyl-3-Chlorophenyl) Anthranilic Acid; N-(2-Methyl-3- Chloro-4-Hydroxyphenyl)-Anthranilic Acid; Tolfenamic Acid M4A; N-(2-Methyl-3-Chloro-5-Hydroxyphenyl)-Anthranilic Acid; Tolfenamic Acid M5A; Tolfenamic Acid M5B; N-(2-Carboxy-3-Chlorophenyl)-Anthranilic Acid; N-(2-Methyl-3-Chloro-4-Metoxyphenyl)-Anthranilic Acid; Telmisartan; Telmisartan Glucuronide; thiomethyl-conjugate-acetaminophen; Tolcapone; Tolcapone N-Acetyl Amino Metabolite; Tolcapone N-Acetyl Amino Glucuronide; Tolcapone Amine Derivative; Tolcapone Amine Glucuronide; Tolcapone 3-Beta-D-Glucuronide; Tempol 1-O-Glucuronide And 4-O-Glucoside; Tempol 4-O-Glucoside; Tempol 4-O-Glucuronide; Tempol Hydroxylamine; Trehalose; L-tryptophan; thiomethyl-sulphoxide-acetaminophen-glucuronide; L-valine; Zinc.

Genes: g.2724.peg.342, g.2724.peg.1524, g.2724.peg.1182, g.2724.peg.1136, g.2724.peg.2684, g.2724.peg.3707, g.2724.peg.392, g.2724.peg.1648, g.2724.peg.1761, g.2724.peg.2568, g.2724.peg.1624, g.2724.peg.272, g.2724.peg.152, g.2724.peg.1895, g.2724.peg.1500, g.2724.peg.1546, g.2724.peg.2746, g.2724.peg.976, g.2724.peg.1460, g.2724.peg.3645, g.2724.peg.1250, g.2724.peg.3518, g.2724.peg.1106, g.2724.peg.1979, g.2724.peg.1114, g.2724.peg.2666, g.2724.peg.1793, g.2724.peg.1824, g.2724.peg.662, g.2724.peg.3519, g.2724.peg.1295, g.2724.peg.3206, g.2724.peg.728, g.2724.peg.1560, g.2724.peg.520, g.2724.peg.3404, g.2724.peg.665, g.2724.peg.369, g.2724.peg.490, g.2724.peg.3439, g.2724.peg.918, g.2724.peg.2987, g.2724.peg.2731, g.2724.peg.801, g.2724.peg.618, g.2724.peg.2797, g.2724.peg.1193, g.2724.peg.1350, g.2724.peg.193, g.2724.peg.1565, g.2724.peg.217, g.2724.peg.349, g.2724.peg.163, g.2724.peg.107, g.2724.peg.3146, g.2724.peg.619, g.2724.peg.635, g.2724.peg.1381, g.2724.peg.402, g.2724.peg.3912, g.2724.peg.962, g.2724.peg.542, g.2724.peg.875, g.2724.peg.3551, g.2724.peg.215, g.2724.peg.1575, g.2724.peg.206, g.2724.peg.1514, g.2724.peg.453, g.2724.peg.1297, g.2724.peg.3308, g.2724.peg.3318, g.2724.peg.539, g.2724.peg.741, g.2724.peg.20, g.2724.peg.2489, g.2724.peg.406, g.2724.peg.47, g.2724.peg.2862, g.2724.peg.1461, g.2724.peg.872, g.2724.peg.3394, g.2724.peg.140, g.2724.peg.367, g.2724.peg.7, g.2724.peg.1223, g.2724.peg.2703, g.2724.peg.231, g.2724.peg.3317, g.2724.peg.1456, g.2724.peg.2690, g.2724.peg.3836, g.2724.peg.1906, g.2724.peg.429, g.2724.peg.993, g.2724.peg.286, g.2724.peg.45, g.2724.peg.798, g.2724.peg.192, g.2724.peg.296, g.2724.peg.361, g.2724.peg.834, g.2724.peg.1310, g.2724.peg.1758, g.2724.peg.81, g.2724.peg.72, g.2724.peg.3473, g.2724.peg.2388, g.2724.peg.1843, g.2724.peg.3253, g.2724.peg.3826, g.2724.peg.599, g.2724.peg.1361, g.2724.peg.1784, g.2724.peg.663

Subsystem: Exchange/demand reaction